A KEGG organism pathway
Organism: Aerosticca soli (Prokaryotes > Bacteria > other Gammaproteobacteria > Aerosticca)
Genes are placed on KEGG's reference pathway by orthology. The organism may not use every step.
Only part of this genome's gene assignments is listed here.

Reactions:
- L-Aspartate => 4-Phospho-L-aspartate. ATP + L-Aspartate <=> ADP + 4-Phospho-L-aspartate (R00480, EC 2.7.2.4). Catalysed by bifunctional diaminopimelate decarboxylase / aspartate kinase: ALSL_0761.
- Sulfate => Adenylyl sulfate. ATP + Sulfate <=> Diphosphate + Adenylyl sulfate (R00529, EC 2.7.7.4). Catalysed by bifunctional enzyme CysN/CysC: ALSL_1397; sulfate adenylyltransferase subunit 2: ALSL_1398; sulfate adenylyltransferase: ALSL_0636.
- Pyruvate + L-Aspartate 4-semialdehyde => (2S,4S)-4-Hydroxy-2,3,4,5-tetrahydrodipicolinate. L-Aspartate 4-semialdehyde + Pyruvate <=> (2S,4S)-4-Hydroxy-2,3,4,5-tetrahydrodipicolinate + H2O (R10147, EC 4.3.3.7). Catalysed by 4-hydroxy-tetrahydrodipicolinate synthase: ALSL_1366.
- (2S,4S)-4-Hydroxy-2,3,4,5-tetrahydrodipicolinate => 2,3,4,5-Tetrahydrodipicolinate. 2,3,4,5-Tetrahydrodipicolinate + NAD+ + H2O <=> (2S,4S)-4-Hydroxy-2,3,4,5-tetrahydrodipicolinate + NADH + H+ (R04198, EC 1.17.1.8). Catalysed by 4-hydroxy-tetrahydrodipicolinate reductase: ALSL_1144.
- (2S,4S)-4-Hydroxy-2,3,4,5-tetrahydrodipicolinate => 2,3,4,5-Tetrahydrodipicolinate. 2,3,4,5-Tetrahydrodipicolinate + NADP+ + H2O <=> (2S,4S)-4-Hydroxy-2,3,4,5-tetrahydrodipicolinate + NADPH + H+ (R04199, EC 1.17.1.8). Catalysed by 4-hydroxy-tetrahydrodipicolinate reductase: ALSL_1144.

Other genes on the map:
- ALSL_1015: aspartate-semialdehyde dehydrogenase [K00133; EC 1.2.1.11]

This pathway is Monobactam biosynthesis - Aerosticca soli.
KEGG pathway rbd00261
Class: Metabolism > Biosynthesis of other secondary metabolites

Monobactams are beta-lactam antibiotics containing a monocyclic beta-lactam nucleus, which is structurally different from penicillin and cephalosporin core structures with another fused ring. This diagram shows biosynthesis of nocardicin A, a naturally occurring monobactam, via the pentapeptide formed by condensation of L-4-hydroxyphenylglycine (L-pHPG), L-arginine and L-serine. Other naturally occurring monobactams are also shown but the biosynthetic pathway is not yet fully characterized. Sulfazecin and other 3-aminomonobactamic acid derivatives are derived from serine or threonine, and tabtoxinine-beta-lactam is a phytotoxin. Aztreonam, a synthetic monobactam originally isolated as SQ 26,180 from Chromobacterium violaceum, is the first clinically used monobactam.
